Organism: Lutispora thermophila DSM 19022. Proteins placed by automatic annotation (unreviewed entries).

Member: phosphatidylglycerol--prolipoprotein diacylglyceryl transferase (EC 2.5.1.145). Genes: lgt (SAMN02745176_00850, A0A1M6CM69)
  L-cysteinyl-[prolipoprotein] + a 1,2-diacyl-sn-glycero-3-phospho-(1'-sn-glycerol) = an S-1,2-diacyl-sn-glyceryl-L-cysteinyl-[prolipoprotein] + sn-glycerol 1-phosphate + H(+) [RHEA:56712]

Pathway: lipoprotein biosynthesis (diacylglyceryl transfer) (protein modification) in Lutispora thermophila DSM 19022.
